MapMan bin: Protein biosynthesis > ribosome biogenesis > large ribosomal subunit (LSU) > LSU proteome > component RPL7a
Species: Tripterygium wilfordii
Database: MapMan bin assignment (PLAZA 5.0)
Identifier: 17.1.2.1.6
Parent bin: Protein biosynthesis > ribosome biogenesis > large ribosomal subunit (LSU) > LSU proteome

Genes assigned to this bin (5):
TWI14G0401 TWI23G0812 TWI34G1931 TWI60G1596 TWI60G1630
